MapMan bin: RNA processing > RNA modification > N6-threonylcarbamoylation > KEOPS/EKC threonylcarbamoyl-AMP synthase complex
Species: Asparagus officinalis
Database: MapMan bin assignment (PLAZA 5.0)
Identifier: 16.5.2.2
Parent bin: RNA processing > RNA modification > N6-threonylcarbamoylation
Child terms with annotated genes: RNA processing > RNA modification > N6-threonylcarbamoylation > KEOPS/EKC threonylcarbamoyl-AMP synthase complex > component KAE1 (1); RNA processing > RNA modification > N6-threonylcarbamoylation > KEOPS/EKC threonylcarbamoyl-AMP synthase complex > component CGI121 (1)

RNA processing > RNA modification > N6-threonylcarbamoylation > KEOPS/EKC threonylcarbamoyl-AMP synthase complex > component KAE1 (1):
- evm.TU.AsparagusV1_01.2207.V1.1

RNA processing > RNA modification > N6-threonylcarbamoylation > KEOPS/EKC threonylcarbamoyl-AMP synthase complex > component CGI121 (1):
- evm.TU.AsparagusV1_Unassigned.755.V1.1
